One subsystem of 2480810.8 (emmamglass/ProbioticsAndWomensHealth), a genome-scale metabolic model of Pseudoxanthomonas winnipegensis: 40 reactions.
The model file names no subsystems; reactions are grouped by the subsystem or pathway that their identifiers have in BiGG, VMH, KEGG or MetaCyc, so a group may be only a fragment of its pathway.

1. nitrite Reductase (Menaquinole-8, periplasm)
   H+ [extracellular] + Nitrite [extracellular] + 3 Menaquinol 8 [extracellular] -> 3 Menaquinone 8 [cytosol] + 2 H2O [cytosol] + NH3 [cytosol]

2. Tetrathionate Reductase
   Tetrathionate [extracellular] + Menaquinol 8 [extracellular] <-> 2 H2S2O3 [cytosol] + Menaquinone 8 [cytosol]

3. Pantothenate transport via diffusion (extracellular to periplasm)
   PAN [extracellular] <-> PAN [cytosol]

4. manganese transport in via permease (no H+)
   Mn2+ [extracellular] <-> Mn2+ [cytosol]

5. Cotransport of L-methionine and H+
   2 L-Methionine [extracellular] + 2 H+ [extracellular] <-> 2 L-Methionine [cytosol] + 2 H+ [cytosol]

6. Pyridoxine active transporter
   Pyridoxol [extracellular] + H2O [cytosol] + ATP [cytosol] -> ADP [cytosol] + Phosphate [cytosol] + H+ [cytosol] + Pyridoxol [cytosol]

7. Monosaccharide-Transporting Atpase, EC 3.6.3.17
   Thyminose [extracellular] + H2O [extracellular] + ATP [cytosol] -> ADP [cytosol] + Phosphate [cytosol] + H+ [cytosol] + Thyminose [cytosol]

8. tryptophan uptake
   L-Tryptophan [extracellular] <-> L-Tryptophan [cytosol]

9. calcium efflux  via ABC system, EC 3.6.3.-, 3.6.3.8, 7.2.2.h
   Ca2+ [extracellular] + H2O [extracellular] + ATP [cytosol] <-> Ca2+ [cytosol] + ADP [cytosol] + Phosphate [cytosol] + H+ [cytosol]

10. Thiamine Transport Via Abc System, EC 7.6.2.p
   Thiamin [extracellular] + H2O [extracellular] + ATP [cytosol] -> ADP [cytosol] + Phosphate [cytosol] + H+ [cytosol] + Thiamin [cytosol]

11. D-fructose transport via PEP:Pyr PTS
   D-Fructose [extracellular] + Phosphoenolpyruvate [cytosol] -> Pyruvate [cytosol] + D-fructose-1-phosphate [cytosol]

12. rxn43341_c, EC 7.2.4.2
   Oxaloacetate [extracellular] + H+ [extracellular] + 2 Na+ [extracellular] <-> CO2 [cytosol] + Pyruvate [cytosol] + 2 Na+ [cytosol]

13. Biotin ABC transporter
   BIOT [extracellular] + H2O [extracellular] + ATP [cytosol] -> ADP [cytosol] + Phosphate [cytosol] + H+ [cytosol] + BIOT [cytosol]

14. Trans-Rxnbwi-115525.Ce.Maizeexp.Mg+2_Mg+2
   Mg [extracellular] + H+ [extracellular] <-> H+ [cytosol] + Mg [cytosol]

15. Riboflavin Transport In Via Proton Symport
   Riboflavin [extracellular] + H+ [extracellular] <-> H+ [cytosol] + Riboflavin [cytosol]

16. Cotransport of L-phenylalanine and H+
   2 L-Phenylalanine [extracellular] + 2 H+ [extracellular] <-> 2 L-Phenylalanine [cytosol] + 2 H+ [cytosol]

17. Light_rxn_1
   2 NADPH [cytosol] + O2 [cytosol] + 14 H+ [cytosol] -> 2 H2O [extracellular] + 2 NADP [cytosol] + 12 H+ [extracellular]

18. JM_Cre_733
   Citrate [extracellular] + Oxaloacetate [extracellular] + H+ [extracellular] <-> Oxaloacetate [cytosol] + H+ [cytosol] + Citrate [cytosol]

19. Rxnbwi-115367.Ce
   Co2+ [extracellular] + H2O [extracellular] + ATP [cytosol] <-> ADP [cytosol] + Phosphate [cytosol] + H+ [cytosol] + Co2+ [cytosol]

20. Light_rxn_2
   3 ADP [cytosol] + 3 Phosphate [extracellular] + 14 H+ [extracellular] <-> 3 H2O [cytosol] + 3 ATP [cytosol] + 11 H+ [cytosol]

21. Nonpolar-Amino-Acid-Transporting Atpase, EC 3.6.3.22
   L-Valine [extracellular] + H2O [extracellular] + ATP [cytosol] -> ADP [cytosol] + Phosphate [cytosol] + H+ [cytosol] + L-Valine [cytosol]

22. Malonate transport via proton symport
   2 H+ [extracellular] + Malonate [extracellular] <-> 2 H+ [cytosol] + Malonate [cytosol]

23. Folate Transport (Plasma Membrane)
   Folate [extracellular] <-> Folate [cytosol]

24. Cotransport of L-leucine and H+
   2 H+ [extracellular] + 2 L-Leucine [extracellular] <-> 2 H+ [cytosol] + 2 L-Leucine [cytosol]

25. L-Citrulline transport in via proton symport
   Citrulline [extracellular] + H+ [extracellular] <-> H+ [cytosol] + Citrulline [cytosol]

26. Chloride/Proton Antiport
   2 Cl- [extracellular] + H+ [extracellular] <-> H+ [cytosol] + 2 Cl- [cytosol]

27. -
   L-Glutamate [extracellular] + L-Proline [extracellular] <-> L-Glutamate [cytosol] + L-Proline [cytosol]

28. Trans-Rxnbwi-115637.Ce.Maizeexp.Asn_Asn
   H+ [extracellular] + L-Asparagine [extracellular] <-> H+ [cytosol] + L-Asparagine [cytosol]

29. D-glucose transport via PEP:Pyr PTS (periplasm)
   D-Glucose [extracellular] + Phosphoenolpyruvate [cytosol] -> Pyruvate [cytosol] + D-glucose-6-phosphate [cytosol]

30. Cotransport of L-serine and H+
   2 L-Serine [extracellular] + 2 H+ [extracellular] <-> 2 L-Serine [cytosol] + 2 H+ [cytosol]

31. Cotransport of L-cysteine and H+
   2 H+ [extracellular] + 2 L-Cysteine [extracellular] <-> 2 H+ [cytosol] + 2 L-Cysteine [cytosol]

32. Aspartate transport via proton symport (2 H) (periplasm)
   L-Aspartate [extracellular] + 2 H+ [extracellular] <-> L-Aspartate [cytosol] + 2 H+ [cytosol]

33. sodium independent glutamine/arginine exchange
   L-Arginine [extracellular] + L-Glutamine [extracellular] <-> L-Arginine [cytosol] + L-Glutamine [cytosol]

34. Trans-Rxnbwi-115637.Ce.Maizeexp.Tyr_Tyr, EC 2.A.3.1.-
   L-Tyrosine [extracellular] + H+ [extracellular] <-> H+ [cytosol] + L-Tyrosine [cytosol]

35. Cotransport of L-histidine and H+
   2 H+ [extracellular] + 2 L-Histidine [extracellular] <-> 2 H+ [cytosol] + 2 L-Histidine [cytosol]

36. Cotransport of L-glycine and H+
   2 Glycine [extracellular] + 2 H+ [extracellular] <-> 2 Glycine [cytosol] + 2 H+ [cytosol]

37. Trans-Rxnbwi-115637.Ce.Maizeexp.Thr_Thr
   H+ [extracellular] + L-Threonine [extracellular] <-> H+ [cytosol] + L-Threonine [cytosol]

38. L-Isoleucine Transport In Via Sodium Symport
   L-Isoleucine [extracellular] + Na+ [extracellular] <-> L-Isoleucine [cytosol] + Na+ [cytosol]

39. L-Lysine Transport Out Via Proton Antiport Reversible
   L-Lysine [extracellular] + H+ [extracellular] <-> L-Lysine [cytosol] + H+ [cytosol]

40. Cotransport of L-alanine and H+
   2 L-Alanine [extracellular] + 2 H+ [extracellular] <-> 2 L-Alanine [cytosol] + 2 H+ [cytosol]

Subsystem: Transport